AMP biosynthesis via de novo pathway in Acidocella aromatica

Class: Purine metabolism. Proteins placed by automatic annotation (unreviewed entries).

Sub-pathway: AMP from IMP
Step 1 of 2: adenylosuccinate synthase (EC 6.3.4.4). Genes: purA (HNP71_001111, A0A840VN32)
  IMP + L-aspartate + GTP = N(6)-(1,2-dicarboxyethyl)-AMP + GDP + phosphate + 2 H(+) [RHEA:15753]
Step 2 of 2: adenylosuccinate lyase (EC 4.3.2.2). Genes: HNP71_002640 (A0A840VF93)
  (2S)-2-[5-amino-1-(5-phospho-beta-D-ribosyl)imidazole-4-carboxamido]succinate = 5-amino-1-(5-phospho-beta-D-ribosyl)imidazole-4-carboxamide + fumarate [RHEA:23920]
  N(6)-(1,2-dicarboxyethyl)-AMP = fumarate + AMP [RHEA:16853]
